Protein lipoylation via endogenous pathway in Streptomyces phyllanthi

Class: Protein modification. Proteins placed by automatic annotation (unreviewed entries).

Sub-pathway: protein N(6)-(lipoyl)lysine from octanoyl-[acyl-carrier-protein]
Step 1 of 2: lipoyl(octanoyl) transferase (EC 2.3.1.181). Genes: lipB (FNH04_42905, A0A5N8WGQ2)
  octanoyl-[ACP] + L-lysyl-[protein] = N(6)-octanoyl-L-lysyl-[protein] + holo-[ACP] + H(+) [RHEA:17665]
Step 2 of 2: lipoyl synthase (EC 2.8.1.8). Genes: lipA (FNH04_35705, A0A5N8WC52)
  [[Fe-S] cluster scaffold protein carrying a second [4Fe-4S](2+) cluster] + N(6)-octanoyl-L-lysyl-[protein] + 2 oxidized [2Fe-2S]-[ferredoxin] + 2 S-adenosyl-L-methionine + 4 H(+) = [[Fe-S] cluster scaffold protein] + N(6)-[(R)-dihydrolipoyl]-L-lysyl-[protein] + 4 Fe(3+) + 2 hydrogen sulfide + 2 5'-deoxyadenosine + 2 L-methionine + 2 reduced [2Fe-2S]-[ferredoxin] [RHEA:16585]
